Response to iron deficiency

Organism: Avena sativa
Source: Plant Reactome R-ASA-9025714

Inferred computationally, by protein orthology, from the curated rice pathway; names of forms and residue numbers follow that pathway's proteins.

Part of: Inorganic nutrients metabolism
Sub-pathways:
- Mugineic acid biosynthesis (followed by: Iron uptake and transport in root vascular system)
- Iron uptake and transport in root vascular system

Members (sub-pathways included) (39): AVESA.00001b.r3.1Dg0002379, AVESA.00001b.r3.2Ag0000945, AVESA.00001b.r3.2Ag0001696, AVESA.00001b.r3.2Cg0001265, AVESA.00001b.r3.2Cg0001656, AVESA.00001b.r3.2Cg0002416, AVESA.00001b.r3.2Dg0001630, AVESA.00001b.r3.2Dg0002545, AVESA.00001b.r3.2Dg0003505, AVESA.00001b.r3.3Ag0001245, AVESA.00001b.r3.3Cg0001528, AVESA.00001b.r3.3Dg0000827, AVESA.00001b.r3.3Dg0002730, AVESA.00001b.r3.3Dg0002731, AVESA.00001b.r3.4Ag0000547, AVESA.00001b.r3.4Ag0003375, AVESA.00001b.r3.4Cg0000330, AVESA.00001b.r3.4Cg0003179, AVESA.00001b.r3.4Cg0003586, AVESA.00001b.r3.4Dg0000899, AVESA.00001b.r3.4Dg0001475, AVESA.00001b.r3.4Dg0002932, AVESA.00001b.r3.4Dg0003498, AVESA.00001b.r3.5Ag0000227, AVESA.00001b.r3.5Ag0000581, AVESA.00001b.r3.5Ag0000582, AVESA.00001b.r3.5Ag0001850, AVESA.00001b.r3.5Cg0001376, AVESA.00001b.r3.5Dg0001431, AVESA.00001b.r3.5Dg0002983, AVESA.00001b.r3.6Ag0001305, AVESA.00001b.r3.6Ag0002231, AVESA.00001b.r3.6Ag0002886, AVESA.00001b.r3.6Cg0000689, AVESA.00001b.r3.6Cg0003304, AVESA.00001b.r3.6Dg0000982, AVESA.00001b.r3.7Cg0001199, AVESA.00001b.r3.7Cg0001823, AVESA.00001b.r3.Ung0000003